# Protein homeostasis > ubiquitin-proteasome system > ubiquitin-fold protein deconjugation > RUB deconjugation > deneddylase activities > hydrolase (UCH3)

Organism: Physcomitrium patens
Source: MapMan bin assignment (PLAZA 5.0)

Genes assigned to this bin (1):
- LOC112279487 (ubiquitin carboxyl-terminal hydrolase 3)

Identifier: 19.2.3.3.2.2
Parent bin: Protein homeostasis > ubiquitin-proteasome system > ubiquitin-fold protein deconjugation > RUB deconjugation > deneddylase activities
